MapMan bin: RNA biosynthesis > organelle machinery > transcriptional regulation > transcription factor (mTERF)
Species: Populus trichocarpa
Database: MapMan bin assignment (PLAZA 5.0)
Identifier: 15.6.2.2
Parent bin: RNA biosynthesis > organelle machinery > transcriptional regulation

Genes assigned to this bin (54):
- LOC112323605 (transcription termination factor MTEF18, mitochondrial)
- LOC112325817 (transcription termination factor MTERF8, chloroplastic)
- LOC112327028 (transcription termination factor MTERF2, chloroplastic)
- LOC112327152 (transcription termination factor MTERF6, chloroplastic/mitochondrial)
- LOC127903915 (transcription termination factor MTERF2, chloroplastic-like)
- LOC127904307 (uncharacterized LOC127904307)
- LOC127904310 (transcription termination factor MTERF8, chloroplastic-like)
- LOC127904415 (transcription termination factor MTEF1, chloroplastic)
- LOC18094344 (transcription termination factor MTERF9, chloroplastic)
- LOC18098299 (transcription termination factor MTERF5, chloroplastic)
- LOC18101448 (transcription termination factor MTEF1, chloroplastic)
- LOC18102298 (transcription termination factor MTERF6, chloroplastic/mitochondrial)
- LOC18103688 (uncharacterized LOC18103688)
- LOC18104463 (uncharacterized LOC18104463)
- LOC18104496 (transcription termination factor MTERF4, chloroplastic)
- LOC18105039 (transcription termination factor MTEF18, mitochondrial)
- LOC18107251 (transcription termination factor MTERF5, chloroplastic)
- LOC18109089 (transcription termination factor MTEF1, chloroplastic)
- LOC18109306 (uncharacterized LOC18109306)
- LOC18111233 (uncharacterized LOC18111233)
- LOC7455789 (transcription termination factor MTERF5, chloroplastic)
- LOC7455809 (transcription termination factor MTERF8, chloroplastic)
- LOC7456374 (transcription termination factor MTERF2, chloroplastic)
- LOC7461195 (transcription termination factor MTEF1, chloroplastic)
- LOC7461323 (transcription termination factor MTERF8, chloroplastic)
- LOC7462500 (uncharacterized LOC7462500)
- LOC7462501 (transcription termination factor MTERF4, chloroplastic)
- LOC7462555 (uncharacterized LOC7462555)
- LOC7462813 (transcription termination factor MTERF4, chloroplastic)
- LOC7463348 (transcription termination factor MTERF6, chloroplastic/mitochondrial)
- LOC7463617 (transcription termination factor MTERF8, chloroplastic)
- LOC7463619 (transcription termination factor MTERF8, chloroplastic)
- LOC7465582 (transcription termination factor MTERF2, chloroplastic)
- LOC7466271 (transcription termination factor MTERF4, chloroplastic)
- LOC7468939 (transcription termination factor MTEF18, mitochondrial)
- LOC7468940 (transcription termination factor MTEF18, mitochondrial)
- LOC7475142 (transcription termination factor MTERF8, chloroplastic)
- LOC7476659 (transcription termination factor MTERF15, mitochondrial)
- LOC7476812 (uncharacterized LOC7476812)
- LOC7476813 (uncharacterized LOC7476813)
- LOC7476818 (transcription termination factor MTERF8, chloroplastic)
- LOC7476819 (uncharacterized LOC7476819)
- LOC7481579 (transcription termination factor MTEF1, chloroplastic)
- LOC7485086 (transcription termination factor MTERF9, chloroplastic)
- LOC7491317 (transcription termination factor MTERF8, chloroplastic)
- LOC7497062 (transcription termination factor MTEF1, chloroplastic)
- Potri.001G035300
- Potri.001G035600
- Potri.003G190400
- Potri.004G012300
- Potri.004G013100
- Potri.012G046700
- Potri.015G115701
- Potri.016G048400
